Subunit: TIMM10B
Organism: Homo sapiens

Predicted complexes listed under this subunit:
MSI2, TIMM10B [hu.MAP]
CYP2A13, TIMM10B [hu.MAP3]
AGK, MSI2, TIMM10B [hu.MAP2]
AGK, TIMM29, TIMM10B [hu.MAP2]
AGK, TIMM10B [hu.MAP2, hu.MAP3]
ADCYAP1, SAV1, TIMM10B [hu.MAP2]
ADCYAP1, AGK, MSI2, TIMM10B [hu.MAP2]